EMBL GEMs Prevotella corporis DSM 18810 JCM 8529: genome-scale metabolic model of Prevotella corporis DSM 18810 JCM 8529
Built automatically with CarveMe from the RefSeq genome (Machado et al. 2018, PMID 30192979).

The model has 1210 reactions, 916 metabolites and 385 genes. Metabolites by compartment: cytosol 618, periplasm 166, extracellular space 132.
The model file names no subsystems; reactions are grouped by the subsystem or pathway that their identifiers have in BiGG, VMH, KEGG or MetaCyc, so a group may be only a fragment of its pathway.

Subsystems (reactions, genes):
- Exchange and demand reactions: 131, 0
- Cell Envelope Biosynthesis: 121, 27
- Glycerophospholipid metabolism: 101, 8
- Transport, Inner Membrane: 95, 15
- Nucleotide Salvage Pathway: 92, 39
- Cofactor and Prosthetic Group Biosynthesis: 80, 67
- Transport, Outer Membrane Porin: 67, 5
- Transport: 41, 21
- Transport, extracellular: 30, 9
- Alternate Carbon Metabolism: 29, 26
- Membrane Lipid Metabolism: 23, 8
- Inorganic Ion Transport and Metabolism: 22, 10
- Purine and Pyrimidine Biosynthesis: 21, 22
- Lipopolysaccharide Biosynthesis / Recycling: 21, 15
- Methionine Metabolism: 17, 8
- Glycolysis / Gluconeogenesis: 16, 23
- Tyrosine, Tryptophan, and Phenylalanine Metabolism: 15, 12
- Murein Recycling: 13, 10
- Folate Metabolism: 13, 12
- Transport, Outer Membrane: 12, 1
- Reactions with no subsystem: 12, 8
- Murein Biosynthesis: 11, 5
- Arginine and proline metabolism: 9, 6
- Alanine and Aspartate Metabolism: 9, 8
- Oxidative Phosphorylation: 9, 7
- Glycine and Serine Metabolism: 9, 9
- Membrane Metabolism: 9, 0
- Cysteine Metabolism: 8, 10
- Threonine and Lysine Metabolism: 8, 7
- Pentose phosphate pathway: 7, 5
- 4 hydroxyphenylacetate catabolism: 6, 2
- Tyrosine metabolism: 6, 1
- Histidine metabolism: 6, 4
- Fatty Acid Metabolism: 6, 0
- NAD Metabolism: 6, 7
- Pyruvate metabolism: 5, 6
- Nitrogen metabolism: 5, 3
- Vitamins and Cofactor Biosynthesis: 5, 2
- Valine, leucine, and isoleucine metabolism: 5, 2
- Nucleotide Metabolism: 4, 4
- Amino acids and related molecules: 4, 2
- Amino Acid Metabolism: 4, 5
- Valine, leucine and isoleucine degradation: 4, 0
- Citric Acid Cycle: 4, 7
- Anaplerotic Reactions: 4, 4
- Lipids: 3, 1
- Fatty Acid Degradation: 3, 2
- Riboflavin metabolism: 3, 3
- Butanoate metabolism: 3, 3
- Aromatic Compound degradation: 3, 0
- Pyrimidine metabolism: 3, 3
- Fatty acid activation: 3, 2
- Central Metabolism: 3, 4
- Galactose metabolism: 3, 0
- Glutamate metabolism: 3, 2
- Glycine, serine, alanine, and threonine metabolism: 3, 2
- TCA cycle: 3, 2
- Sulfur metabolism: 3, 0
- Propanoate metabolism: 2, 1
- Purine metabolism: 2, 1
- Carbohydrates and related molecules: 2, 1
- Methylglyoxal Metabolism: 2, 2
- Biomass and maintenance functions: 2, 3
- Gluconeogenesis: 2, 0
- Respiration: 2, 1
- Ubiquinone and other terpenoid-quinone biosynthesis: 1, 1
- Benzoate degradation: 1, 0
- Nucleotides and nucleic acids: 1, 1
- Nucleotides: 1, 1
- Thiamine metabolism: 1, 1
- Coenzymes and prosthetic groups: 1, 1
- IMP Biosynthesis: 1, 1
- Stickland Reaction: 1, 0
- Lysine biosynthesis: 1, 1
- Folate biosynthesis: 1, 0
- Phenylacetyl-CoA pathway: 1, 0
- Fatty acid synthesis: 1, 0
- Respiratory chain: 1, 2
- Glycine, serine and threonine metabolism: 1, 4
- One carbon pool by folate: 1, 1
- Glyoxylate Metabolism: 1, 1
- Calvin cycle/Pentose phosphate pathway: 1, 0
- Glutathione metabolism: 1, 2
- Starch and sucrose metabolism: 1, 1
- Fructose and mannose metabolism: 1, 1
- Polyprenyl Metabolism: 1, 0
- Inositol phosphate metabolism: 1, 1
- Nicotinate and nicotinamide metabolism: 1, 1
- Phenylalanine metabolism: 1, 0
- Starch metabolism: 1, 1
- Pentose and glucuronate interconversions: 1, 0
- Alanine, aspartate and glutamate metabolism: 1, 0
- Glyoxylate and dicarboxylate metabolism: 1, 0
- Lipopolysaccharide biosynthesis: 1, 1
- Cofactor and Prosthetic Group Metabolism: 1, 2
- ATP-driven transport: 1, 0
- Aromatic Compounds Degradation, Toluene Pathway: 1, 0

Biomass reaction Biomass reaction: 0.000215957 10-Formyltetrahydrofolate + 0.497466 L-Alanine + 0.000215957 S-Adenosyl-L-methionine + 0.286451 L-Arginine + 0.233442 L-Asparagine + 0.233442 L-Aspartate + 52.4155 ATP + 0.00504062 Calcium + 0.00504062 Chloride + 0.000557809 Coenzyme A + 9.68419e-05 Co2+ + 0.129292 CTP + 0.000686609 Cu2+ + 0.0886878 L-Cysteine + 0.0253397 DATP + 0.0261638 DCTP + 0.0261638 DGTP + 0.0253397 DTTP + 0.000215957 Flavin adenine dinucleotide oxidized + 0.00650293 Fe2+ + 0.00756142 Fe3+ + 0.254849 L-Glutamine + 0.254849 L-Glutamate + 0.59329 Glycine + 0.208303 GTP + 47.0666 H2O + 0.0917461 L-Histidine + 0.281354 L-Isoleucine + 0.189029 Potassium + 0.436303 L-Leucine + 0.332324 L-Lysine + 0.148832 L-Methionine + 0.00840103 Magnesium + 0.000215957 5,10-Methylenetetrahydrofolate + 0.000669178 Mn2+ + 9.68419e-05 Menaquinol 8 + 0.00177318 Nicotinamide adenine dinucleotide + 0.000432883 Nicotinamide adenine dinucleotide phosphate + 0.179414 L-Phenylalanine + 0.214074 L-Proline + 0.000215957 Pyridoxal 5'-phosphate + 0.000215957 Riboflavin + 0.208977 L-Serine + 0.004201 Sulfate + 0.000215957 5,6,7,8-Tetrahydrofolate + 0.000215957 Thiamine diphosphate + 0.245675 L-Threonine + 0.0550478 L-Tryptophan + 0.133541 L-Tyrosine + 0.0968419 Undecaprenyl-diphospho-N-acetylmuramoyl-(N-acetylglucosamine)-L-ala-D-glu-meso-2,6-diaminopimeloyl-D-ala-D-ala + 0.139553 UTP + 0.409798 L-Valine + 0.000330231 Zinc => 52.2462 ADP + 52.2462 H+ + 52.242 Phosphate + 0.749462 Diphosphate